DNA replication in Photobacterium profundum SS9

Class: Genetic information processing. Proteins placed by automatic annotation (unreviewed entries).

Member: ribonucleoside-diphosphate reductase (EC 1.17.4.1). Genes: SF2316 (PBPRA2459, Q6LPD5)
  a 2'-deoxyribonucleoside 5'-diphosphate + [thioredoxin]-disulfide + H2O = a ribonucleoside 5'-diphosphate + [thioredoxin]-dithiol [RHEA:23252]
Other members. Genes: NRDB (PBPRA2460, Q6LPD4)
